Organism: Digitaria exilis
Source: MapMan bin assignment (PLAZA 5.0)

Genes assigned to this bin (2):
- Dexi6A01G0021760
- Dexi6B01G0020800

MapMan bin: Cell cycle organisation > mitosis and meiosis > sister chromatid separation > cohesin regulator complex > component SMC1/TTN8
Identifier: 13.3.4.1.1
Parent bin: Cell cycle organisation > mitosis and meiosis > sister chromatid separation > cohesin regulator complex
